L-arginine biosynthesis in Leptospira bandrabouensis

Class: Amino-acid biosynthesis. Proteins placed by automatic annotation (unreviewed entries).

Sub-pathway: N(2)-acetyl-L-ornithine from L-glutamate
Step 1 of 4: amino-acid N-acetyltransferase (EC 2.3.1.1); glutamate N-acetyltransferase (EC 2.3.1.35). Genes: argJ (EHR08_05600, A0A6H3NY72)
  L-glutamate + acetyl-CoA = N-acetyl-L-glutamate + CoA + H(+) [RHEA:24292]
  N(2)-acetyl-L-ornithine + L-glutamate = N-acetyl-L-glutamate + L-ornithine [RHEA:15349]
Step 2 of 4: acetylglutamate kinase (EC 2.7.2.8). Genes: argB (EHR08_18515, A0A6H3NP04)
  N-acetyl-L-glutamate + ATP = N-acetyl-L-glutamyl 5-phosphate + ADP [RHEA:14629]
Step 3 of 4: N-acetyl-gamma-glutamyl-phosphate reductase (EC 1.2.1.38). Genes: argC (EHR08_15515, A0A6H3NRA4)
  N-acetyl-L-glutamate 5-semialdehyde + phosphate + NADP(+) = N-acetyl-L-glutamyl 5-phosphate + NADPH + H(+) [RHEA:21588]

Sub-pathway: carbamoyl phosphate from bicarbonate
Step 1 of 1: carbamoyl-phosphate synthase (glutamine-hydrolyzing) (EC 6.3.5.5). Genes: carA (EHR08_00480, A0A6H3NUW8)
  hydrogencarbonate + L-glutamine + 2 ATP + H2O = carbamoyl phosphate + L-glutamate + 2 ADP + phosphate + 2 H(+) [RHEA:18633]
  L-glutamine + H2O = L-glutamate + NH4(+) [RHEA:15889]
Step 1 of 1: carbamoyl-phosphate synthase (glutamine-hydrolyzing) (EC 6.3.5.5); carbamoyl-phosphate synthase (ammonia) (EC 6.3.4.16). Genes: carB (EHR08_16665, A0A6H3NNN1)
  hydrogencarbonate + L-glutamine + 2 ATP + H2O = carbamoyl phosphate + L-glutamate + 2 ADP + phosphate + 2 H(+) [RHEA:18633]
  hydrogencarbonate + NH4(+) + 2 ATP = carbamoyl phosphate + 2 ADP + phosphate + 2 H(+) [RHEA:18029]

Sub-pathway: L-arginine from L-ornithine and carbamoyl phosphate
Step 2 of 3: argininosuccinate synthase (EC 6.3.4.5). Genes: argG (EHR08_03920, A0A6H3NZC6)
  L-citrulline + L-aspartate + ATP = 2-(N(omega)-L-arginino)succinate + AMP + diphosphate + H(+) [RHEA:10932]
Step 3 of 3: argininosuccinate lyase (EC 4.3.2.1). Genes: argH (EHR08_14845, A0A6H3NQY9)
  2-(N(omega)-L-arginino)succinate = fumarate + L-arginine [RHEA:24020]
